Other types of O-glycan biosynthesis - Mycobacterium stomatepiae
KEGG pathway msto00514
Organism: Mycobacterium stomatepiae (Prokaryotes > Bacteria > Actinomycetota > Mycobacterium)
Derived from the reference map by orthology, which does not show that the pathway is active here.
Class: Metabolism > Glycan biosynthesis and metabolism

## Reactions
Dolichyl phosphate D-mannose + [Protein]-L-serine <=> Dolichyl phosphate + G13027 (R07620, EC 2.4.1.109). Catalysed by dolichyl-phosphate-mannose-protein mannosyltransferase: MSTO_50240.
